Organism: Secale cereale
Source: MapMan bin assignment (PLAZA 5.0)

Genes assigned to this bin (8):
GWHGASIY002053, GWHGASIY002055, GWHGASIY002831, GWHGASIY002832, GWHGASIY007901, GWHGASIY007962, GWHGASIY029992, GWHGASIY030426

MapMan bin: Carbohydrate metabolism > starch metabolism > degradation > hydrolysis and phosphorolysis > amylase activities > beta amylase
Identifier: 3.2.3.3.1.2
Parent bin: Carbohydrate metabolism > starch metabolism > degradation > hydrolysis and phosphorolysis > amylase activities
